Malonyl-CoA biosynthesis in Hafnia paralvei

Class: Lipid metabolism. Proteins placed by automatic annotation (unreviewed entries).

Sub-pathway: malonyl-CoA from acetyl-CoA
Step 1 of 1: biotin carboxylase (EC 6.3.4.14). Genes: accC (CJD50_14425, A0A2A2MAC5)
  N(6)-biotinyl-L-lysyl-[protein] + hydrogencarbonate + ATP = N(6)-carboxybiotinyl-L-lysyl-[protein] + ADP + phosphate + H(+) [RHEA:13501]
Step 1 of 1: acetyl-CoA carboxytransferase (EC 2.1.3.15). Genes: accA (CJD50_09880, A0A2A2MD71), accD (CJD50_05430, A0A2A2MF00)
  N(6)-carboxybiotinyl-L-lysyl-[protein] + acetyl-CoA = N(6)-biotinyl-L-lysyl-[protein] + malonyl-CoA [RHEA:54728]
